7,8-dihydroneopterin triphosphate biosynthesis in Tessaracoccus flavus

Class: Cofactor biosynthesis. Proteins placed by automatic annotation (unreviewed entries).

Sub-pathway: 7,8-dihydroneopterin triphosphate from GTP
Step 1 of 1: GTP cyclohydrolase I (EC 3.5.4.16). Genes: folE (RPIT_01570, A0A1Q2CIL9)
  GTP + H2O = 7,8-dihydroneopterin 3'-triphosphate + formate + H(+) [RHEA:17473]
